One subsystem of 1858794.9 (emmamglass/ProbioticsAndWomensHealth), a genome-scale metabolic model of Mycobacterium talmoniae: 7 reactions and 6 genes.
The model file names no subsystems; reactions are grouped by the subsystem or pathway that their identifiers have in BiGG, VMH, KEGG or MetaCyc, so a group may be only a fragment of its pathway.
The model names genes by KEGG entries, such as sco:SCO5075. These are probably homologs, not this organism's own genes.

1. aclacinomycin N:oxygen oxidoreductase, EC 1.1.3.-, 1.1.3.45
   (1R,2R,4S)-2-ethyl-2,7-dihydroxy-1-(methoxycarbonyl)-6,11-dioxo-4-{[2,3,6-trideoxy-4-O-{2,6-dideoxy-4-O-[(2S,5S,6S)-5-hydroxy-6-methyltetrahydro-2H-pyran-2-yl]-alpha-L-lyxo-hexopyranosyl}-3-(dimethylammonio)-alpha-L-lyxo-hexopyranosyl]oxy}-1,2,3,4,6,11-hexahydrotetracen-5-olate + O2 => (1R,2R,4S)-2-ethyl-2,7-dihydroxy-1-(methoxycarbonyl)-6,11-dioxo-4-{[2,3,6-trideoxy-4-O-{2,6-dideoxy-4-O-[(2R,6S)-6-methyl-5-oxotetrahydro-2H-pyran-2-yl]-alpha-L-lyxo-hexopyranosyl}-3-(dimethylammonio)-alpha-L-lyxo-hexopyranosyl]oxy}-1,2,3,4,6,11-hexahydrotetracen-5-olate + H2O2  (cytosol)
   Genes: ag:ABI15166

2. aclacinomycin A:oxygen oxidoreductase, EC 1.3.3.-, 1.3.3.14
   O2 + (1R,2R,4S)-2-ethyl-2,7-dihydroxy-1-(methoxycarbonyl)-6,11-dioxo-4-{[2,3,6-trideoxy-4-O-{2,6-dideoxy-4-O-[(2R,6S)-6-methyl-5-oxotetrahydro-2H-pyran-2-yl]-alpha-L-lyxo-hexopyranosyl}-3-(dimethylammonio)-alpha-L-lyxo-hexopyranosyl]oxy}-1,2,3,4,6,11-hexahydrotetracen-5-olate => (1R,2R,4S)-2-ethyl-2,7-dihydroxy-1-(methoxycarbonyl)-6,11-dioxo-4-{[2,3,6-trideoxy-4-O-{2,6-dideoxy-4-O-[(2R,6S)-6-methyl-5-oxo-5,6-dihydro-2H-pyran-2-yl]-alpha-L-lyxo-hexopyranosyl}-3-(dimethylazaniumyl)-alpha-L-lyxo-hexopyranosyl]oxy}-1,2,3,4,6,11-hexahydrotetracen-5-olate + H2O2  (cytosol)
   Genes: ag:ABI15166

3. rxn04527
   (S)-DNPA + 2 H+ <=> 5-Deoxodihydrokalafungin  (cytosol)
   Genes: sco:SCO5075 or sdv:BN159_2506

4. R09343
   2,3-Dehydro-UWM6 => Dehydrorabelomycin + 4 H+  (cytosol)
   Genes: sgd:ELQ87_00805

5. R09341
   (3R,4aR,12bR)-3,4a,7,8-tetrahydroxy-3-methyl-2,4,5,12b-tetrahydrotetraphene-1,6-dione => Rabelomycin + 5 H+  (cytosol)
   Genes: sgd:ELQ87_00805

6. R09354
   Plicamycin => 4'-keto-mithramycin + 2 H+  (cytosol)
   Genes: ag:CAK50787

7. epsilon-rhodomycin-T acylhydrolase
   epsilon-Rhodomycin T + H2O <=> 15-Demethoxy-epsilon-rhodomycin + H+ + Methanol  (cytosol)
   Genes: ag:AAA83422

Genes: ag:ABI15166, sco:SCO5075, sdv:BN159_2506, sgd:ELQ87_00805, ag:CAK50787, ag:AAA83422

Subsystem: Biosynthesis of type II polyketide products